A KEGG organism pathway
Organism: Gottschalkia acidurici (Prokaryotes > Bacteria > other Bacillota > Gottschalkia)
Projected from a reference pathway through KEGG orthologs, so not all of it need apply to this organism.

[Reactions]
* D-Glucuronolactone <=> D-Glucarate. D-Glucuronolactone + NAD+ + 2 H2O <=> D-Glucarate + NADH + H+ (R02957, EC 1.2.1.3). Catalysed by aldehyde dehydrogenase (NAD+): alkH (Curi_c27520).
* 2,5-Dioxopentanoate <=> 2-Oxoglutarate. 2,5-Dioxopentanoate + NADP+ + H2O <=> 2-Oxoglutarate + NADPH + H+ (R00264, EC 1.2.1.3). Catalysed by aldehyde dehydrogenase (NAD+): alkH.

This pathway is Ascorbate and aldarate metabolism - Gottschalkia acidurici.
KEGG pathway cad00053
Class: Metabolism > Carbohydrate metabolism
